Mureine biosynthesis in Candidatus Tenderia electrophaga

Genome GCA_001447805.1 (Gammaproteobacteria); 10 of 11 orthologous groups present.

- MurA, UDP-N-acetylglucosamine enolpyruvyl transferase (COG0766; EC 2.5.1.7): Tel_16265 (ALP54580.1, 419 aa)
  phosphoenolpyruvate + UDP-N-acetyl-alpha-D-glucosamine = UDP-N-acetyl-3-O-(1-carboxyvinyl)-alpha-D-glucosamine + phosphate
- MurB, UDP-N-acetylmuramate dehydrogenase (COG0812; 1.3.1.98): Tel_03775 (ALP52332.1, 299 aa)
  UDP-N-acetyl-alpha-D-muramate + NADP(+) = UDP-N-acetyl-3-O-(1-carboxyvinyl)-alpha-D-glucosamine + NADPH + H(+)
- MurC, UDP-N-acetylmuramate-alanine ligase (COG0773; EC 6.3.2.8): Tel_03770 (ALP52331.1, 487 aa), Tel_14090 (ALP54176.1, 456 aa)
  UDP-N-acetyl-alpha-D-muramate + L-alanine + ATP = UDP-N-acetyl-alpha-D-muramoyl-L-alanine + ADP + phosphate + H(+)
- MurD, UDP-N-acetylmuramoylalanine-D-glutamate ligase (COG0771; EC 6.3.2.9): Tel_03755 (ALP52328.1, 450 aa)
  UDP-N-acetyl-alpha-D-muramoyl-L-alanine + D-glutamate + ATP = UDP-N-acetyl-alpha-D-muramoyl-L-alanyl-D-glutamate + ADP + phosphate + H(+)
- MurE, UDP-N-acetylmuramyl tripeptide synthase (COG0769; EC 6.3.2.13): Tel_03740 (ALP52325.1, 489 aa)
  UDP-N-acetyl-alpha-D-muramoyl-L-alanyl-D-glutamate + meso-2,6-diaminopimelate + ATP = UDP-N-acetyl-alpha-D-muramoyl-L-alanyl-gamma-D-glutamyl-meso-2,6-diaminopimelate + ADP + phosphate + H(+)
- MurF, UDP-N-acetylmuramyl pentapeptide synthase (COG0770; EC 6.3.2.10): Tel_03745 (ALP52326.1, 462 aa)
  UDP-N-acetyl-alpha-D-muramoyl-L-alanyl-gamma-D-glutamyl-L-lysine + D-alanyl-D-alanine + ATP = UDP-N-acetyl-alpha-D-muramoyl-L-alanyl-gamma-D-glutamyl-L-lysyl-D-alanyl-D-alanine + ADP + phosphate + H(+)
- Rfe, UDP-N-acetylmuramyl pentapeptide phosphotransferase/UDP-N-acetylglucosamine-1-phosphate transferase (COG0472; EC 2.7.8.13): Tel_03750 (ALP52327.1, 360 aa), Tel_08655 (ALP54791.1, 340 aa)
  UDP-N-acetyl-alpha-D-muramoyl-L-alanyl-gamma-D-glutamyl-L-lysyl-D-alanyl-D-alanine + di-trans,octa-cis-undecaprenyl phosphate = Mur2Ac(oyl-L-Ala-gamma-D-Glu-L-Lys-D-Ala-D-Ala)-di-trans,octa-cis-undecaprenyl diphosphate + UMP
- MurG, UDP-N-acetylglucosamine:LPS N-acetylglucosamine transferase (COG0707; EC 2.4.1.227): Tel_03765 (ALP52330.1, 364 aa)
  Mur2Ac(oyl-L-Ala-gamma-D-Glu-L-Lys-D-Ala-D-Ala)-di-trans,octa-cis-undecaprenyl diphosphate + UDP-N-acetyl-alpha-D-glucosamine = beta-D-GlcNAc-(1->4)-Mur2Ac(oyl-L-Ala-gamma-D-Glu-L-Lys-D-Ala-D-Ala)-di-trans,octa-cis-undecaprenyl diphosphate + UDP + H(+)
- DdlA, D-alanine-D-alanine ligase (COG1181; EC 6.3.2.4): Tel_02490 (ALP52099.1, 328 aa), Tel_03780 (ALP52333.1, 316 aa)
  2 D-alanine + ATP = D-alanyl-D-alanine + ADP + phosphate + H(+)
- Alr, Alanine racemase (COG0787; EC 5.1.1.1): Tel_07350 (ALP52986.1, 358 aa)
  L-alanine = D-alanine
Not found in this genome: MurI (COG0796)
